MapMan bin: Cellular respiration > oxidative phosphorylation > NADH dehydrogenase complex > non-core modules > alpha subcomplex > component NDUFA12/B17.2
Species: Oryza sativa Japonica Group
Database: MapMan bin assignment (MapMan store resource 541)
Identifier: 2.4.1.4.1.10
Parent bin: Cellular respiration > oxidative phosphorylation > NADH dehydrogenase complex > non-core modules > alpha subcomplex

Genes assigned to this bin (1):
- LOC4349513 (probable NADH dehydrogenase [ubiquinone] 1 alpha subcomplex subunit 12)
